GDP-L-fucose biosynthesis via de novo pathway in Vannielia litorea

Class: Nucleotide-sugar biosynthesis. Proteins placed by automatic annotation (unreviewed entries).

Sub-pathway: GDP-L-fucose from GDP-alpha-D-mannose
Step 2 of 2: GDP-L-fucose synthase (EC 1.1.1.271). Genes: fcl (SAMN05444002_2850, A0A1N6GWJ1)
  GDP-beta-L-fucose + NADP(+) = GDP-4-dehydro-alpha-D-rhamnose + NADPH + H(+) [RHEA:18885]
